Pathway: Aminoacyl-tRNA biosynthesis - Piscirickettsia salmonis
KEGG pathway psal00970
Organism: Piscirickettsia salmonis (Prokaryotes > Bacteria > other Gammaproteobacteria > Piscirickettsia)
Projected from a reference pathway through KEGG orthologs, so not all of it need apply to this organism.
Class: Genetic Information Processing > Translation

Reactions:
* L-Tyrosine => L-Tyrosyl-tRNA(Tyr). ATP + L-Tyrosine + tRNA(Tyr) <=> AMP + Diphosphate + L-Tyrosyl-tRNA(Tyr) (R02918, EC 6.1.1.1). Catalysed by tyrosyl-tRNA synthetase: PSLF89_1114.
* L-Alanine => L-Alanyl-tRNA. ATP + L-Alanine + tRNA(Ala) <=> AMP + Diphosphate + L-Alanyl-tRNA (R03038, EC 6.1.1.7). Catalysed by alanyl-tRNA synthetase: PSLF89_1961.
* L-Arginine => L-Arginyl-tRNA(Arg). ATP + L-Arginine + tRNA(Arg) <=> AMP + Diphosphate + L-Arginyl-tRNA(Arg) (R03646, EC 6.1.1.19). Catalysed by arginyl-tRNA synthetase: argS (PSLF89_393).
* L-Asparagine => L-Asparaginyl-tRNA(Asn). ATP + L-Asparagine + tRNA(Asn) <=> AMP + Diphosphate + L-Asparaginyl-tRNA(Asn) (R03648, EC 6.1.1.22). Catalysed by asparaginyl-tRNA synthetase: PSLF89_138.
* L-Asparaginyl-tRNA(Asn) => L-Aspartyl-tRNA(Asn). L-Asparaginyl-tRNA(Asn) + L-Glutamate + Orthophosphate + ADP <=> L-Aspartyl-tRNA(Asn) + L-Glutamine + ATP + H2O (R04212, EC 6.3.5.6). Catalysed by aspartyl-tRNA(Asn)/glutamyl-tRNA(Gln) amidotransferase subunit A: PSLF89_1218; aspartyl-tRNA(Asn)/glutamyl-tRNA(Gln) amidotransferase subunit B: gatB (PSLF89_1217); aspartyl-tRNA(Asn)/glutamyl-tRNA(Gln) amidotransferase subunit C: PSLF89_04450.
* L-Cysteine => L-Cysteinyl-tRNA(Cys). ATP + L-Cysteine + tRNA(Cys) <=> AMP + Diphosphate + L-Cysteinyl-tRNA(Cys) (R03650, EC 6.1.1.16). Catalysed by cysteinyl-tRNA synthetase: PSLF89_2345.
* L-Glutamate => L-Glutamyl-tRNA(Gln). ATP + L-Glutamate + tRNA(Gln) <=> AMP + Diphosphate + L-Glutamyl-tRNA(Gln) (R03651, EC 6.1.1.24). Catalysed by nondiscriminating glutamyl-tRNA synthetase: PSLF89_2346.
* Glutaminyl-tRNA => L-Glutamyl-tRNA(Gln). Glutaminyl-tRNA + L-Glutamate + Orthophosphate + ADP <=> L-Glutamyl-tRNA(Gln) + L-Glutamine + ATP + H2O (R03905, EC 6.3.5.7). Catalysed by aspartyl-tRNA(Asn)/glutamyl-tRNA(Gln) amidotransferase subunit A: PSLF89_1218; aspartyl-tRNA(Asn)/glutamyl-tRNA(Gln) amidotransferase subunit B: gatB; aspartyl-tRNA(Asn)/glutamyl-tRNA(Gln) amidotransferase subunit C: PSLF89_04450.
* Glycine => Glycyl-tRNA(Gly). ATP + Glycine + tRNA(Gly) <=> AMP + Diphosphate + Glycyl-tRNA(Gly) (R03654, EC 6.1.1.14). Catalysed by glycyl-tRNA synthetase alpha chain: PSLF89_83; glycyl-tRNA synthetase beta chain: PSLF89_82.
* L-Histidine => L-Histidyl-tRNA(His). ATP + L-Histidine + tRNA(His) <=> AMP + Diphosphate + L-Histidyl-tRNA(His) (R03655, EC 6.1.1.21). Catalysed by histidyl-tRNA synthetase: PSLF89_1575.
* L-Isoleucine => L-Isoleucyl-tRNA(Ile). ATP + L-Isoleucine + tRNA(Ile) <=> AMP + Diphosphate + L-Isoleucyl-tRNA(Ile) (R03656, EC 6.1.1.5). Catalysed by isoleucyl-tRNA synthetase: ileS (PSLF89_989).
* L-Leucine => L-Leucyl-tRNA. ATP + L-Leucine + tRNA(Leu) <=> AMP + Diphosphate + L-Leucyl-tRNA (R03657, EC 6.1.1.4). Catalysed by leucyl-tRNA synthetase: leuS (PSLF89_405).
* L-Lysine => L-Lysyl-tRNA. ATP + L-Lysine + tRNA(Lys) <=> AMP + Diphosphate + L-Lysyl-tRNA (R03658, EC 6.1.1.6). Catalysed by lysyl-tRNA synthetase, class II: PSLF89_1061.
* L-Methionine => L-Methionyl-tRNA. ATP + L-Methionine + tRNA(Met) <=> AMP + Diphosphate + L-Methionyl-tRNA (R03659, EC 6.1.1.10). Catalysed by methionyl-tRNA synthetase: PSLF89_2928.
* L-Methionyl-tRNA + 10-Formyltetrahydrofolate <=> Tetrahydrofolate + N-Formylmethionyl-tRNA (R03940, EC 2.1.2.9). Catalysed by methionyl-tRNA formyltransferase: fmt (PSLF89_69).
* L-Phenylalanine => L-Phenylalanyl-tRNA(Phe). ATP + L-Phenylalanine + tRNA(Phe) <=> AMP + Diphosphate + L-Phenylalanyl-tRNA(Phe) (R03660, EC 6.1.1.20). Catalysed by phenylalanyl-tRNA synthetase alpha chain: PSLF89_946; phenylalanyl-tRNA synthetase beta chain: PSLF89_947.
* L-Proline => L-Prolyl-tRNA(Pro). ATP + L-Proline + tRNA(Pro) <=> AMP + Diphosphate + L-Prolyl-tRNA(Pro) (R03661, EC 6.1.1.15). Catalysed by prolyl-tRNA synthetase: PSLF89_1621.
* L-Serine => L-Seryl-tRNA(Ser). ATP + L-Serine + tRNA(Ser) <=> AMP + Diphosphate + L-Seryl-tRNA(Ser) (R03662, EC 6.1.1.11). Catalysed by seryl-tRNA synthetase: PSLF89_1769.
* L-Threonine => L-Threonyl-tRNA(Thr). ATP + L-Threonine + tRNA(Thr) <=> AMP + Diphosphate + L-Threonyl-tRNA(Thr) (R03663, EC 6.1.1.3). Catalysed by threonyl-tRNA synthetase: PSLF89_942.
* L-Tryptophan => L-Tryptophanyl-tRNA(Trp). ATP + L-Tryptophan + tRNA(Trp) <=> AMP + Diphosphate + L-Tryptophanyl-tRNA(Trp) (R03664, EC 6.1.1.2). Catalysed by tryptophanyl-tRNA synthetase: PSLF89_387.
* L-Valine => L-Valyl-tRNA(Val). ATP + L-Valine + tRNA(Val) <=> AMP + Diphosphate + L-Valyl-tRNA(Val) (R03665, EC 6.1.1.9). Catalysed by valyl-tRNA synthetase: PSLF89_1755.
* L-Aspartate => L-Aspartyl-tRNA(Asp). tRNA(Asp) + L-Aspartate + ATP <=> L-Aspartyl-tRNA(Asp) + Diphosphate + AMP (R05577, EC 6.1.1.12). Catalysed by aspartyl-tRNA synthetase: PSLF89_2257.
* L-Glutamate => L-Glutamyl-tRNA(Glu). tRNA(Glu) + L-Glutamate + ATP <=> L-Glutamyl-tRNA(Glu) + Diphosphate + AMP (R05578, EC 6.1.1.17, 6.1.1.24). Catalysed by glutamyl-tRNA synthetase: PSLF89_1600; nondiscriminating glutamyl-tRNA synthetase: PSLF89_2346.
* L-Serine => L-Seryl-tRNA(Sec). ATP + L-Serine + tRNA(Sec) <=> AMP + Diphosphate + L-Seryl-tRNA(Sec) (R08218, EC 6.1.1.11). Catalysed by seryl-tRNA synthetase: PSLF89_1769.

Other genes on the map:
* PSLF89_04320: tRNA-Ala [K14218]
* PSLF89_07010: tRNA-Ala [K14218]
* PSLF89_07835: tRNA-Ala [K14218]
* PSLF89_05470: tRNA-Arg [K14219]
* PSLF89_07950: tRNA-Arg [K14219]
* PSLF89_03600: tRNA-Arg [K14219]
* PSLF89_04640: tRNA-Arg [K14219]
* PSLF89_07385: tRNA-Arg [K14219]
* PSLF89_03975: tRNA-Asn [K14220]
* PSLF89_03970: tRNA-Asn [K14220]
* PSLF89_06320: tRNA-Asp [K14221]
* PSLF89_07290: tRNA-Asp [K14221]
* PSLF89_04540: tRNA-Cys [K14222]
* PSLF89_04550: tRNA-Cys [K14222]
* PSLF89_07105: tRNA-Gln [K14223]
* PSLF89_07285: tRNA-Gln [K14223]
* PSLF89_03715: tRNA-Glu [K14224]
* PSLF89_07955: tRNA-Glu [K14224]
* PSLF89_04315: tRNA-Glu [K14224]
* PSLF89_06315: tRNA-Gly [K14225]
* PSLF89_07300: tRNA-Gly [K14225]
* PSLF89_07695: tRNA-Gly [K14225]
* PSLF89_07960: tRNA-His [K14226]
* PSLF89_07015: tRNA-Ile [K14227]
* PSLF89_07840: tRNA-Ile [K14227]
* PSLF89_07740: tRNA-Leu [K14228]
* PSLF89_04555: tRNA-Leu [K14228]
* PSLF89_04545: tRNA-Leu [K14228]
* PSLF89_06485: tRNA-Leu [K14228]
* PSLF89_07295: tRNA-Leu [K14228]
* PSLF89_07365: tRNA-Lys [K14229]
* PSLF89_07370: tRNA-Lys [K14229]
* PSLF89_07375: tRNA-Lys [K14229]
* PSLF89_07340: tRNA-Met [K14230]
* PSLF89_07735: tRNA-Met [K14230]
* PSLF89_03630: tRNA-Met [K14230]
* PSLF89_04905: tRNA-Met [K14230]
* PSLF89_06995: tRNA-Phe [K14231]
* PSLF89_07945: tRNA-Phe [K14231]
* PSLF89_04000: tRNA-Pro [K14232]
* PSLF89_07965: tRNA-Pro [K14232]
* PSLF89_05290: tRNA-Ser [K14233]
* PSLF89_05465: tRNA-Ser [K14233]
* PSLF89_07380: tRNA-Ser [K14233]
* PSLF89_04210: tRNA-Ser [K14233]
* PSLF89_06980: tRNA-Ser [K14233]
* PSLF89_03710: tRNA-Thr [K14234]
* PSLF89_03920: tRNA-Thr [K14234]
* PSLF89_07690: tRNA-Thr [K14234]
* PSLF89_07685: tRNA-Trp [K14235]
* PSLF89_07700: tRNA-Tyr [K14236]
* PSLF89_03705: tRNA-Val [K14237]
* PSLF89_07820: tRNA-Val [K14237]
* PSLF89_03990: tRNA-Val [K14237]
* PSLF89_03995: tRNA-Val [K14237]
